L-arginine biosynthesis in Mycolicibacterium flavescens

Class: Amino-acid biosynthesis. Proteins placed by automatic annotation (unreviewed entries).

Sub-pathway: N(2)-acetyl-L-ornithine from L-glutamate
Step 1 of 4: amino-acid N-acetyltransferase (EC 2.3.1.1); glutamate N-acetyltransferase (EC 2.3.1.35). Genes: argJ (BHQ18_04290, A0A1E3RQE4)
  L-glutamate + acetyl-CoA = N-acetyl-L-glutamate + CoA + H(+) [RHEA:24292]
  N(2)-acetyl-L-ornithine + L-glutamate = N-acetyl-L-glutamate + L-ornithine [RHEA:15349]
Step 2 of 4: acetylglutamate kinase (EC 2.7.2.8). Genes: argB (BHQ18_04295, A0A1E3RRL9)
  N-acetyl-L-glutamate + ATP = N-acetyl-L-glutamyl 5-phosphate + ADP [RHEA:14629]
Step 3 of 4: N-acetyl-gamma-glutamyl-phosphate reductase (EC 1.2.1.38). Genes: argC (BHQ18_04285, A0A1E3RQD3)
  N-acetyl-L-glutamate 5-semialdehyde + phosphate + NADP(+) = N-acetyl-L-glutamyl 5-phosphate + NADPH + H(+) [RHEA:21588]
Step 4 of 4: acetylornithine transaminase (EC 2.6.1.11). Genes: argD (BHQ18_04300, A0A1E3RQ95)
  N(2)-acetyl-L-ornithine + 2-oxoglutarate = N-acetyl-L-glutamate 5-semialdehyde + L-glutamate [RHEA:18049]

Sub-pathway: carbamoyl phosphate from bicarbonate
Step 1 of 1: carbamoyl-phosphate synthase (glutamine-hydrolyzing) (EC 6.3.5.5). Genes: carA (BHQ18_03105, A0A1E3RPT6)
  hydrogencarbonate + L-glutamine + 2 ATP + H2O = carbamoyl phosphate + L-glutamate + 2 ADP + phosphate + 2 H(+) [RHEA:18633]
  L-glutamine + H2O = L-glutamate + NH4(+) [RHEA:15889]
Step 1 of 1: carbamoyl-phosphate synthase (glutamine-hydrolyzing) (EC 6.3.5.5); carbamoyl-phosphate synthase (ammonia) (EC 6.3.4.16). Genes: carB (BHQ18_03110, A0A1E3RR30)
  hydrogencarbonate + L-glutamine + 2 ATP + H2O = carbamoyl phosphate + L-glutamate + 2 ADP + phosphate + 2 H(+) [RHEA:18633]
  hydrogencarbonate + NH4(+) + 2 ATP = carbamoyl phosphate + 2 ADP + phosphate + 2 H(+) [RHEA:18029]

Sub-pathway: L-arginine from L-ornithine and carbamoyl phosphate
Step 2 of 3: argininosuccinate synthase (EC 6.3.4.5). Genes: argG (BHQ18_04315, A0A1E3RQ87)
  L-citrulline + L-aspartate + ATP = 2-(N(omega)-L-arginino)succinate + AMP + diphosphate + H(+) [RHEA:10932]
Step 3 of 3: argininosuccinate lyase (EC 4.3.2.1). Genes: argH (BHQ18_04320, A0A1E3RRP9)
  2-(N(omega)-L-arginino)succinate = fumarate + L-arginine [RHEA:24020]

Not placed at a step:
Other members. Genes: argR (BHQ18_04310, A0A1E3RQ94)
